AGORA2 Staphylococcus intermedius NCTC 11048, a genome-scale metabolic model of Staphylococcus intermedius NCTC 11048: subsystems with one or two reactions

Polycyclic aromatic hydrocarbon degradation
1. Salicylate hydroxylase (EC 1.14.13.1)
   1-Hydroxy-2-naphthoate + 2 H+ + NADH + O2 -> 1,2-Naphthalenediol + CO2 + H2O + NAD+  (cytosol)
   Genes: SINT_RS13630
2. salicylate,NADH:oxygen oxidoreductase (1-hydroxylating, decarboxylating), EC 1.14.13.1
   H+ + NADH + O2 + Salicylic acid, o-Hydroxybenzoic acid -> Catechol + CO2 + H2O + NAD+  (cytosol)
   Genes: SINT_RS13630

Benzoate degradation
1. 4-oxalocrotonate tautomerase, EC 5.3.2.6
   2-Hydroxymuconate <-> 4-Oxalocrotonate  (cytosol)
   Genes: SINT_RS03010

Aminobenzoate degradation
1. 4-Nitrophenyl phosphate phosphohydrolase, EC 3.1.3.1, 3.1.3.2, 3.1.3.41
   4-nitrophenyl phosphate(2-) + H2O -> H+ + phosphate + 4-Hydroxynitrobenzene, p-Nitrophenol  (cytosol)
   Genes: SINT_RS06985
2. Acylamide aminohydrolase, EC 3.5.1.4
   Benzamide + H2O -> benzoate + Ammonium  (cytosol)
   Genes: SINT_RS02105

Methane metabolism
1. D-arabino-3-Hexulose 6-phosphate formaldehyde-lyase, EC 4.1.2.43
   formaldehyde + D-ribulose 5-phosphate(2-) <-> D-arabino-6-Phospho-hex-3-ulose  (cytosol)
   Genes: SINT_RS10325
2. 6-phospho-3-hexuloisomerase, EC 5.3.1.27
   D-arabino-6-Phospho-hex-3-ulose <-> D-Fructose 6-phosphate  (cytosol)
   Genes: SINT_RS10320

Glutathione metabolism
1. Alanyl Aminopeptidase (Cys-Gly), EC 3.4.11.1, 3.4.11.2, 3.4.11.23, 3.4.13.-, 3.4.13.18
   L-cysteinylglycine + H2O -> L-cysteine + Glycine  (cytosol)
   Genes: SINT_RS12110 or SINT_RS06280 or SINT_RS08520
2. Gamma-glutamyltransferase, EC 2.3.2.2
   L-cysteinylglycine + L-glutamate -> Reduced glutathione + H2O  (cytosol)

Biotin metabolism
1. biotin-carboxyl-carrier-protein:carbon-dioxide ligase (ADP-forming)
   Holocarboxylase (biotin covalent bound to Lys residue of apoC) + ATP + Bicarbonate -> ADP + Carboxybiotin-carboxyl-carrier protein + H+ + phosphate  (cytosol)
   Genes: SINT_RS02415 and SINT_RS08530 and SINT_RS08535 and unknown gene
2. Biotin synthase, EC 2.8.1.6
   S-Adenosyl-L-methionine + Dethiobiotin + Sulfur -> Biotin + 5-Deoxyadenosine + H+ + L-methionine  (cytosol)
   Genes: SINT_RS11175

Heparan sulfate degradation
1. B-galactosidase (Lactulose)
   H2O + Lactulose -> D-Fructose + D-Galactose  (cytosol)
   Genes: 1141106.7.1491_12.peg

tRNA Charging
1. glutamyl-tRNA reductase, EC 1.2.1.70
   L-Glutamyl-tRNA(Glu) + H+ + NADPH -> L-Glutamate 1-semialdehyde + NADP+ + tRNA (Glu)  (cytosol)
   Genes: SINT_RS12775
2. Glutamyl-tRNA synthetase, EC 6.1.1.17
   ATP + L-glutamate + tRNA (Glu) -> AMP + L-Glutamyl-tRNA(Glu) + Diphosphate  (cytosol)
   Genes: SINT_RS10545

Miscellaneous
1. Carboxylic Acid Dissociation, EC 4.2.1.1
   CO2 + H2O <-> H+ + Bicarbonate  (cytosol)
   Genes: SINT_RS12140

Biosynthesis of siderophore group nonribosomal peptides
1. isochorismatase, EC 3.3.2.1
   H2O + Isochorismate -> 2,3-Dihydro-2,3-dihydroxybenzoate + Pyruvate  (cytosol)
   Genes: SINT_RS04155 or SINT_RS01165

Squalene and cholesterol synthesis
1. Isopentenyl-Diphosphate D-Isomerase, EC 5.3.3.2
   Isopentenyl diphosphate <-> Dimethylallyl diphosphate  (cytosol)
   Genes: SINT_RS13365

Nitrogen metabolism
1. nitric oxide dioxygenase, EC 1.14.12.17
   NADH + 2 Nitric oxide + 2 O2 -> H+ + NAD+ + 2 Nitrate  (cytosol)
   Genes: SINT_RS03565
2. nitric oxide dioxygenase, EC 1.14.12.17
   NADPH + 2 Nitric oxide + 2 O2 -> H+ + NADP+ + 2 Nitrate  (cytosol)
   Genes: SINT_RS03565

Oxidative phosphorylation
1. Inorganic Diphosphatase, EC 3.6.1.1
   H2O + Diphosphate -> H+ + 2 phosphate  (cytosol)
   Genes: SINT_RS11965

Lipoate metabolism
1. RE1944, EC 2.3.1.65
   ATP + Lipoate <-> lipoyl-AMP(1-) + Diphosphate  (cytosol)
   Genes: SINT_RS04545

Others
1. Peptide-methionine thioredoxin-disulfide S-oxidoreductase
   H2O + Peptide-L-methionine + Oxidized thioredoxin <-> Peptide-L-methionine (R)-S-oxide + Reduced thioredoxin  (cytosol)
   Genes: SINT_RS02535

Sulfur metabolism
1. Thioredoxin reductase (EC 1.8.1.9)
   H+ + NADPH + Oxidized thioredoxin <-> NADP+ + Reduced thioredoxin  (cytosol)
   Genes: SINT_RS07370 or SINT_RS02310 or SINT_RS05725